# Edwardsiella anguillarum 43651

Carbohydrate-active enzymes of this genome, by CAZy family (locus or protein name [GenBank protein]).
Taxonomy ID: 1821960
Lineage: cellular organisms; Bacteria; Pseudomonadati; Pseudomonadota; Gammaproteobacteria; Enterobacterales; Hafniaceae; Edwardsiella
Glycoside Hydrolases (GH) in 37 proteins; GlycosylTransferases (GT) in 48 proteins; Polysaccharide Lyases (PL) in 2 proteins; Carbohydrate Esterases (CE) in 3 proteins; Carbohydrate-Binding Modules (CBM) in 8 proteins

GH1 (1): MQ085_15590 [WHQ17274.1]
GH2 (2): MQ085_09970 [WHQ16251.1]; MQ085_15845 (UidA) [WHQ17320.1]
GH3 (4): MQ085_12335 (BglX) [WHQ16702.1]; MQ085_15080 [WHQ17183.1]; MQ085_09635 (NagZ) [WHQ16191.1]; MQ085_00100 [WHQ17855.1]
GH4 (2): MQ085_15795 [WHQ17312.1]; MQ085_09895 [WHQ16236.1]
GH8 (1): MQ085_17640 (BcsZ) [WHQ17649.1]
GH13 (1): MQ085_08675 [WHQ19377.1]
GH18+GH18 (1): MQ085_08600 [WHQ19365.1]
GH20 (1): MQ085_13540 [WHQ19627.1]
GH23 (6): MQ085_13790 [WHQ16960.1]; MQ085_01255 (MltC) [WHQ18053.1]; MQ085_02645 (SltY) [WHQ19528.1]; MQ085_03755 (MltF) [WHQ18511.1]; MQ085_08105 [WHQ19277.1]; MQ085_04425 [WHQ18631.1]
GH23+CBM50+CBM50 (1): MQ085_14860 (MltD) [WHQ17152.1]
GH24 (1): MQ085_18030 [WHQ17720.1]
GH33 (2): MQ085_06300 (fragment) [WHQ18965.1]; MQ085_06305 (fragment) [WHQ18966.1]
GH73 (1): MQ085_06220 (FlgJ) [WHQ18950.1]
GH77 (1): MQ085_17280 (MalQ) [WHQ17580.1]
GH102 (1): MQ085_03490 (MltA) [WHQ18460.1]
GH103 (1): MQ085_12955 (MltB) [WHQ16816.1]
GH105 (1): MQ085_13090 [WHQ16840.1]
GH108 (2): MQ085_08420 [WHQ19334.1]; MQ085_10655 [WHQ16382.1]
GH154 (1): MQ085_13075 [WHQ16837.1]
GH186 (1): MQ085_05830 [WHQ19558.1]
GHnc (2): MQ085_16405 [WHQ17423.1]; MQ085_11025 (MltG) [WHQ16452.1]
GT2 (10): MQ085_05835 (MdoH) [WHQ18881.1]; MQ085_06015 [WHQ18916.1]; MQ085_17650 (BcsA) [WHQ17651.1]; MQ085_10035 [WHQ16264.1]; MQ085_09950 [WHQ16247.1]; MQ085_09985 [WHQ16254.1]; MQ085_04140 [WHQ18576.1]; MQ085_06005 [WHQ18914.1]; MQ085_00280 [WHQ17890.1]; MQ085_06645 (ArnC) [WHQ19022.1]
GT4 (11): MQ085_10040 [WHQ16265.1]; MQ085_00315 [WHQ17897.1]; MQ085_06030 [WHQ18919.1]; MQ085_00295 [WHQ17893.1]; MQ085_00320 [WHQ17898.1]; MQ085_07080 [WHQ19096.1]; MQ085_10045 [WHQ16266.1]; MQ085_06025 [WHQ18918.1]; MQ085_00310 [WHQ17896.1]; MQ085_00290 [WHQ17892.1]; MQ085_06020 [WHQ18917.1]
GT5 (1): MQ085_17305 (GlgA) [WHQ17585.1]
GT9 (3): MQ085_00300 (RfaQ) [WHQ17894.1]; MQ085_00330 (RfaC) [WHQ17900.1]; MQ085_00335 (RfaF) [WHQ17901.1]
GT19 (1): MQ085_03645 (LpxB) [WHQ18491.1]
GT25 (2): MQ085_11845 [WHQ16611.1]; MQ085_11850 [WHQ16612.1]
GT26 (1): MQ085_00490 (RffM) [WHQ17931.1]
GT28 (1): MQ085_03120 (MurG) [WHQ18392.1]
GT30 (1): MQ085_00285 (WaaA) [WHQ17891.1]
GT35 (3): MQ085_17310 (GlgP) [WHQ19659.1]; MQ085_17275 (MalP) [WHQ17579.1]; MQ085_13905 (GlgP) [WHQ16983.1]
GT51 (3): MQ085_17100 (MrcA) [WHQ17547.1]; MQ085_03390 (MrcB) [WHQ18444.1]; MQ085_02590 (MtgA) [WHQ18298.1]
GT52 (1): MQ085_06055 [WHQ18924.1]
GT56 (1): MQ085_00480 [WHQ17929.1]
GT73 (1): MQ085_12325 [WHQ16700.1]
GT82 (1): MQ085_06085 [WHQ18929.1]
GT83 (1): MQ085_06660 (ArnT) [WHQ19025.1]
GT119 (2): MQ085_13740 (MrdB) [WHQ16950.1]; MQ085_03115 (FtsW) [WHQ19533.1]
GT120 (1): MQ085_00485 (WzyE) [WHQ17930.1]
GT121 (1): MQ085_00325 [WHQ17899.1]
GT134 (1): MQ085_06010 [WHQ18915.1]
GTnc (1): MQ085_05930 [WHQ18899.1]
PL8 (2): MQ085_15335 [WHQ17230.1]; MQ085_15340 [WHQ17231.1]
CE9 (2): MQ085_13095 (NagA) [WHQ16841.1]; MQ085_13570 (NagA) [WHQ16923.1]
CE11 (1): MQ085_03150 (LpxC) [WHQ18398.1]
CBM34+GH13 (1): MQ085_04765 (MalZ) [WHQ18693.1]
CBM48+GH13 (2): MQ085_17290 (GlgB) [WHQ17582.1]; MQ085_17295 (GlgX) [WHQ17583.1]
CBM50 (2): MQ085_07445 (MepM) [WHQ19160.1]; MQ085_15135 (NlpD) [WHQ19636.1]
CBM50+CBM50 (2): MQ085_09765 [WHQ16212.1]; MQ085_01680 (AmiB) [WHQ19521.1]